Organism: Alcanivorax nanhaiticus. Proteins placed by automatic annotation (unreviewed entries).

Other members. Genes: Y5S_03260 (A0A095SFP8)

Pathway: UDP-alpha-D-xylose biosynthesis (nucleotide-sugar biosynthesis) in Alcanivorax nanhaiticus.
